Cell wall organisation > cellulose > cellulose synthase complex (CSC)
Calamus simplicifolius, MapMan bin assignment (PLAZA 5.0)

Identifier: 21.1.1
Parent bin: Cell wall organisation > cellulose
Child terms with annotated genes: Cell wall organisation > cellulose > cellulose synthase complex (CSC) > CSC components (25); Cell wall organisation > cellulose > cellulose synthase complex (CSC) > CSC assembly (3); Cell wall organisation > cellulose > cellulose synthase complex (CSC) > CSC trafficking (5); Cell wall organisation > cellulose > cellulose synthase complex (CSC) > microtubule-dependent CSC insertion (17); Cell wall organisation > cellulose > cellulose synthase complex (CSC) > secondary cell wall CSC (3)

Cell wall organisation > cellulose > cellulose synthase complex (CSC) > CSC components (25):
CALSI_Maker00004809, CALSI_Maker00005205, CALSI_Maker00005406, CALSI_Maker00005948, CALSI_Maker00007135, CALSI_Maker00008952, CALSI_Maker00011083, CALSI_Maker00013519, CALSI_Maker00016693, CALSI_Maker00019093, CALSI_Maker00019688, CALSI_Maker00020323, CALSI_Maker00024967, CALSI_Maker00025761, CALSI_Maker00030420, CALSI_Maker00031133, CALSI_Maker00032945, CALSI_Maker00033919, CALSI_Maker00034132, CALSI_Maker00036001, CALSI_Maker00039930, CALSI_Maker00040543, CALSI_Maker00048032, CALSI_Maker00049257, CALSI_Maker00050067

Cell wall organisation > cellulose > cellulose synthase complex (CSC) > CSC assembly (3):
CALSI_Maker00025216, CALSI_Maker00000424, CALSI_Maker00025215

Cell wall organisation > cellulose > cellulose synthase complex (CSC) > CSC trafficking (5):
CALSI_Maker00000665 CALSI_Maker00005714 CALSI_Maker00012257 CALSI_Maker00034512 CALSI_Maker00038981

Cell wall organisation > cellulose > cellulose synthase complex (CSC) > microtubule-dependent CSC insertion (17):
CALSI_Maker00016544 CALSI_Maker00031854 CALSI_Maker00040481 CALSI_Maker00007890 CALSI_Maker00035034 CALSI_Maker00004737 CALSI_Maker00011703 CALSI_Maker00044145 CALSI_Maker00012789 CALSI_Maker00006680 CALSI_Maker00013827 CALSI_Maker00011399 CALSI_Maker00022500 CALSI_Maker00035652 CALSI_Maker00013380 CALSI_Maker00050654 CALSI_Maker00002258

Cell wall organisation > cellulose > cellulose synthase complex (CSC) > secondary cell wall CSC (3):
CALSI_Maker00005178, CALSI_Maker00011576, CALSI_Maker00015601
